Regulon: Aqcoe1G392900 targets
Species: Aquilegia coerulea
Database: PlantRegMap
Method: promoter scan with the factor's binding motif, no further support

Genes with the motif in their promoter (334):
Aqcoe6G109800, Aqcoe2G222000, Aqcoe1G206300, Aqcoe5G405200, Aqcoe4G165700, Aqcoe1G385400, Aqcoe4G223200, Aqcoe3G168400, Aqcoe5G054800, Aqcoe5G395000, Aqcoe1G050100, Aqcoe1G433300, Aqcoe6G132800, Aqcoe6G257400, Aqcoe5G184800, Aqcoe3G052400, Aqcoe7G400300, Aqcoe1G490500, Aqcoe7G052300, Aqcoe4G266400, Aqcoe7G422200, Aqcoe3G424700, Aqcoe4G190400, Aqcoe7G006400, Aqcoe7G221100,
Aqcoe6G075300, Aqcoe6G165500, Aqcoe4G089300, Aqcoe4G008700, Aqcoe3G036200, Aqcoe3G144900, Aqcoe3G417900, Aqcoe5G309600, Aqcoe5G386700, Aqcoe3G326700, Aqcoe4G223500, Aqcoe6G083800, Aqcoe1G386100, Aqcoe4G135800, Aqcoe7G266200, Aqcoe1G165700, Aqcoe2G358700, Aqcoe4G180900, Aqcoe0009s0022, Aqcoe6G076400, Aqcoe3G158700, Aqcoe5G387700, Aqcoe2G109400, Aqcoe3G218200, Aqcoe1G078600,
Aqcoe5G440300, Aqcoe3G326800, Aqcoe4G024900, Aqcoe1G160900, Aqcoe3G272100, Aqcoe4G236800, Aqcoe7G245200, Aqcoe1G189900, Aqcoe1G069100, Aqcoe3G375800, Aqcoe6G252700, Aqcoe7G402500, Aqcoe5G236800, Aqcoe3G306900, Aqcoe4G028300, Aqcoe7G117400, Aqcoe3G354700, Aqcoe5G120700, Aqcoe1G467100, Aqcoe1G311900, Aqcoe1G006000, Aqcoe4G158400, Aqcoe7G338200, Aqcoe6G252500, Aqcoe6G286100,
Aqcoe1G189200, Aqcoe1G461900, Aqcoe2G090500, Aqcoe3G212500, Aqcoe0016s0009, Aqcoe5G207400, Aqcoe3G252800, Aqcoe3G239900, Aqcoe5G423700, Aqcoe3G143200, Aqcoe7G391700, Aqcoe6G184900, Aqcoe6G078900, Aqcoe6G022200, Aqcoe7G437200, Aqcoe2G169100, Aqcoe7G333900, Aqcoe1G393100, Aqcoe6G130000, Aqcoe7G212300, Aqcoe7G068600, Aqcoe5G456800, Aqcoe1G277700, Aqcoe4G206500, Aqcoe5G464300,
Aqcoe1G144600, Aqcoe7G224900, Aqcoe1G122300, Aqcoe5G430500, Aqcoe1G318700, Aqcoe5G076700, Aqcoe4G178500, Aqcoe5G401900, Aqcoe2G149800, Aqcoe7G400200, Aqcoe3G391500, Aqcoe1G130800, Aqcoe6G117000, Aqcoe1G272600, Aqcoe1G409500, Aqcoe6G315300, Aqcoe7G022300, Aqcoe3G369200, Aqcoe1G345100, Aqcoe3G346500, Aqcoe3G322800, Aqcoe7G416600, Aqcoe1G351900, Aqcoe7G271100, Aqcoe2G198100,
Aqcoe4G175300, Aqcoe3G317300, Aqcoe5G184900, Aqcoe6G064700, Aqcoe6G252400, Aqcoe7G301300, Aqcoe7G395700, Aqcoe5G401800, Aqcoe5G304600, Aqcoe5G342400, Aqcoe4G137400, Aqcoe1G392700, Aqcoe2G245100, Aqcoe6G181400, Aqcoe0046s0002, Aqcoe5G046600, Aqcoe1G059500, Aqcoe3G017900, Aqcoe3G323300, Aqcoe6G024900, Aqcoe2G348800, Aqcoe2G104800, Aqcoe3G408300, Aqcoe5G332500, Aqcoe2G256700,
Aqcoe3G321100, Aqcoe5G386100, Aqcoe4G033100, Aqcoe2G373500, Aqcoe0041s0004, Aqcoe2G223600, Aqcoe5G072100, Aqcoe7G052200, Aqcoe3G068200, Aqcoe6G220500, Aqcoe3G327700, Aqcoe2G008000, Aqcoe4G251500, Aqcoe1G025500, Aqcoe2G337400, Aqcoe2G376500, Aqcoe6G032900, Aqcoe3G240600, Aqcoe5G021000, Aqcoe7G213300, Aqcoe2G424700, Aqcoe1G105800, Aqcoe1G331300, Aqcoe2G006700, Aqcoe6G231100,
Aqcoe6G016500, Aqcoe5G190500, Aqcoe1G214900, Aqcoe3G272500, Aqcoe3G216500, Aqcoe4G268900, Aqcoe5G219300, Aqcoe1G125900, Aqcoe2G381400, Aqcoe1G502500, Aqcoe1G127100, Aqcoe2G133200, Aqcoe7G185100, Aqcoe1G123300, Aqcoe3G144500, Aqcoe1G286900, Aqcoe1G421200, Aqcoe3G055200, Aqcoe7G068700, Aqcoe3G327900, Aqcoe2G183800, Aqcoe0041s0002, Aqcoe5G300300, Aqcoe1G174200, Aqcoe6G228000,
Aqcoe7G434600, Aqcoe6G327700, Aqcoe6G189300, Aqcoe4G305400, Aqcoe7G026200, Aqcoe5G473600, Aqcoe5G003200, Aqcoe7G245100, Aqcoe6G312400, Aqcoe6G047400, Aqcoe1G498500, Aqcoe4G266200, Aqcoe5G327400, Aqcoe3G420100, Aqcoe6G254900, Aqcoe4G313500, Aqcoe1G059600, Aqcoe6G317300, Aqcoe5G342300, Aqcoe7G433300, Aqcoe3G029100, Aqcoe2G427300, Aqcoe3G199900, Aqcoe5G308200, Aqcoe6G208200,
Aqcoe3G374100, Aqcoe4G187400, Aqcoe1G176500, Aqcoe5G290800, Aqcoe7G072700, Aqcoe4G005900, Aqcoe2G101000, Aqcoe3G247600, Aqcoe7G095100, Aqcoe5G439000, Aqcoe6G181500, Aqcoe4G214200, Aqcoe3G206600, Aqcoe5G418200, Aqcoe3G179500, Aqcoe2G263600, Aqcoe6G038900, Aqcoe2G398500, Aqcoe2G032400, Aqcoe2G383200, Aqcoe7G170700, Aqcoe7G223800, Aqcoe6G087000, Aqcoe4G237800, Aqcoe5G202100,
Aqcoe1G449900, Aqcoe1G141800, Aqcoe6G088800, Aqcoe1G191300, Aqcoe6G156100, Aqcoe6G090000, Aqcoe1G294600, Aqcoe7G288000, Aqcoe2G071500, Aqcoe2G140600, Aqcoe4G186700, Aqcoe2G019000, Aqcoe3G114400, Aqcoe4G213300, Aqcoe1G397900, Aqcoe4G002100, Aqcoe5G218600, Aqcoe0041s0003, Aqcoe7G084300, Aqcoe5G206900, Aqcoe4G134100, Aqcoe5G456500, Aqcoe7G139300, Aqcoe6G233300, Aqcoe5G123000,
Aqcoe6G286000, Aqcoe6G156000, Aqcoe6G090100, Aqcoe5G476300, Aqcoe4G014800, Aqcoe7G029700, Aqcoe7G118200, Aqcoe1G108800, Aqcoe2G424800, Aqcoe0056s0002, Aqcoe4G304100, Aqcoe1G214800, Aqcoe1G365600, Aqcoe5G042100, Aqcoe1G212400, Aqcoe5G211200, Aqcoe4G069500, Aqcoe7G217100, Aqcoe2G380400, Aqcoe6G111400, Aqcoe7G079900, Aqcoe2G231500, Aqcoe2G114400, Aqcoe1G317400, Aqcoe7G287900,
Aqcoe1G015700, Aqcoe2G189500, Aqcoe6G303800, Aqcoe6G029700, Aqcoe7G393000, Aqcoe4G118500, Aqcoe1G074300, Aqcoe1G126200, Aqcoe1G286800, Aqcoe3G288400, Aqcoe3G001700, Aqcoe5G151700, Aqcoe1G392900, Aqcoe1G404400, Aqcoe4G207900, Aqcoe4G013400, Aqcoe1G270700, Aqcoe7G038300, Aqcoe0009s0010, Aqcoe2G105900, Aqcoe5G062800, Aqcoe2G189600, Aqcoe5G428700, Aqcoe5G340500, Aqcoe1G142800,
Aqcoe1G409200, Aqcoe6G288700, Aqcoe6G185400, Aqcoe3G059100, Aqcoe6G321900, Aqcoe7G069100, Aqcoe3G310800, Aqcoe2G427400, Aqcoe2G019800
